EMBL GEMs Massilia putida 6NM 7T: Fatty Acid Degradation
Organism: Massilia putida 6NM 7T
3 reactions and 4 genes.
The model file names no subsystems; reactions are grouped by the subsystem or pathway that their identifiers have in BiGG, VMH, KEGG or MetaCyc, so a group may be only a fragment of its pathway.

reaction | equation | compartment | EC | gene rule | PMID
ACOAD1: Acyl-CoA dehydrogenase (butanoyl-CoA) | Crotonoyl-CoA + H+ + Nicotinamide adenine dinucleotide - reduced => Butanoyl-CoA + Nicotinamide adenine dinucleotide | cytosol | 1.3.99.2 | WP_075791157.1 or WP_083684290.1 | -
ACOAD2: Acyl-CoA dehydrogenase (hexanoyl-CoA) | H+ + Trans-Hex-2-enoyl-CoA + Nicotinamide adenine dinucleotide - reduced => Hexanoyl-CoA (n-C6:0CoA) + Nicotinamide adenine dinucleotide | cytosol | 1.3.1.44 | WP_075791157.1 or WP_083684290.1 | -
FACOAL140: Fatty acid  CoA ligase  tetradecanoate | ATP + Coenzyme A + Tetradecanoate (n-C14:0) => AMP + Diphosphate + Tetradecanoyl-CoA (n-C14:0CoA) | cytosol | - | WP_075793160.1 or WP_075796686.1 | -